Aminoacyl-tRNA biosynthesis - Helcobacillus massiliensis
KEGG pathway hmm00970
Organism: Helcobacillus massiliensis (Prokaryotes > Bacteria > Actinomycetota > Helcobacillus)
Genes are placed on KEGG's reference pathway by orthology. The organism may not use every step.
Only part of this genome's gene assignments is listed here.
Class: Genetic Information Processing > Translation

Reactions:
L-Tyrosine => L-Tyrosyl-tRNA(Tyr). ATP + L-Tyrosine + tRNA(Tyr) <=> AMP + Diphosphate + L-Tyrosyl-tRNA(Tyr) (R02918, EC 6.1.1.1). Catalysed by tyrosyl-tRNA synthetase: tyrS (R3I40_02180).
L-Alanine => L-Alanyl-tRNA. ATP + L-Alanine + tRNA(Ala) <=> AMP + Diphosphate + L-Alanyl-tRNA (R03038, EC 6.1.1.7). Catalysed by alanyl-tRNA synthetase: alaS (R3I40_05195).
L-Arginine => L-Arginyl-tRNA(Arg). ATP + L-Arginine + tRNA(Arg) <=> AMP + Diphosphate + L-Arginyl-tRNA(Arg) (R03646, EC 6.1.1.19). Catalysed by arginyl-tRNA synthetase: argS (R3I40_11290).
L-Asparaginyl-tRNA(Asn) => L-Aspartyl-tRNA(Asn). L-Asparaginyl-tRNA(Asn) + L-Glutamate + Orthophosphate + ADP <=> L-Aspartyl-tRNA(Asn) + L-Glutamine + ATP + H2O (R04212, EC 6.3.5.6). Catalysed by aspartyl-tRNA(Asn)/glutamyl-tRNA(Gln) amidotransferase subunit A: gatA (R3I40_03420), R3I40_09365; aspartyl-tRNA(Asn)/glutamyl-tRNA(Gln) amidotransferase subunit B: gatB (R3I40_03425); aspartyl-tRNA(Asn)/glutamyl-tRNA(Gln) amidotransferase subunit C: gatC (R3I40_03415).
L-Cysteine => L-Cysteinyl-tRNA(Cys). ATP + L-Cysteine + tRNA(Cys) <=> AMP + Diphosphate + L-Cysteinyl-tRNA(Cys) (R03650, EC 6.1.1.16). Catalysed by cysteinyl-tRNA synthetase: cysS (R3I40_06280).
Glutaminyl-tRNA => L-Glutamyl-tRNA(Gln). Glutaminyl-tRNA + L-Glutamate + Orthophosphate + ADP <=> L-Glutamyl-tRNA(Gln) + L-Glutamine + ATP + H2O (R03905, EC 6.3.5.7). Catalysed by aspartyl-tRNA(Asn)/glutamyl-tRNA(Gln) amidotransferase subunit A: gatA, R3I40_09365; aspartyl-tRNA(Asn)/glutamyl-tRNA(Gln) amidotransferase subunit B: gatB; aspartyl-tRNA(Asn)/glutamyl-tRNA(Gln) amidotransferase subunit C: gatC.
Glycine => Glycyl-tRNA(Gly). ATP + Glycine + tRNA(Gly) <=> AMP + Diphosphate + Glycyl-tRNA(Gly) (R03654, EC 6.1.1.14). Catalysed by glycyl-tRNA synthetase: R3I40_05450.
L-Histidine => L-Histidyl-tRNA(His). ATP + L-Histidine + tRNA(His) <=> AMP + Diphosphate + L-Histidyl-tRNA(His) (R03655, EC 6.1.1.21). Catalysed by histidyl-tRNA synthetase: hisS (R3I40_05695).
L-Isoleucine => L-Isoleucyl-tRNA(Ile). ATP + L-Isoleucine + tRNA(Ile) <=> AMP + Diphosphate + L-Isoleucyl-tRNA(Ile) (R03656, EC 6.1.1.5). Catalysed by isoleucyl-tRNA synthetase: ileS (R3I40_01365).
L-Leucine => L-Leucyl-tRNA. ATP + L-Leucine + tRNA(Leu) <=> AMP + Diphosphate + L-Leucyl-tRNA (R03657, EC 6.1.1.4). Catalysed by leucyl-tRNA synthetase: leuS (R3I40_06340).
L-Lysine => L-Lysyl-tRNA. ATP + L-Lysine + tRNA(Lys) <=> AMP + Diphosphate + L-Lysyl-tRNA (R03658, EC 6.1.1.6). Catalysed by lysyl-tRNA synthetase, class II: lysS (R3I40_06185).
L-Methionine => L-Methionyl-tRNA. ATP + L-Methionine + tRNA(Met) <=> AMP + Diphosphate + L-Methionyl-tRNA (R03659, EC 6.1.1.10). Catalysed by methionyl-tRNA synthetase: metG (R3I40_05645).
L-Methionyl-tRNA + 10-Formyltetrahydrofolate <=> Tetrahydrofolate + N-Formylmethionyl-tRNA (R03940, EC 2.1.2.9). Catalysed by methionyl-tRNA formyltransferase: fmt (R3I40_05050).
L-Phenylalanine => L-Phenylalanyl-tRNA(Phe). ATP + L-Phenylalanine + tRNA(Phe) <=> AMP + Diphosphate + L-Phenylalanyl-tRNA(Phe) (R03660, EC 6.1.1.20). Catalysed by phenylalanyl-tRNA synthetase beta chain: pheT (R3I40_02125).
L-Proline => L-Prolyl-tRNA(Pro). ATP + L-Proline + tRNA(Pro) <=> AMP + Diphosphate + L-Prolyl-tRNA(Pro) (R03661, EC 6.1.1.15). Catalysed by prolyl-tRNA synthetase: R3I40_01555.
L-Serine => L-Seryl-tRNA(Ser). ATP + L-Serine + tRNA(Ser) <=> AMP + Diphosphate + L-Seryl-tRNA(Ser) (R03662, EC 6.1.1.11). Catalysed by seryl-tRNA synthetase: serS (R3I40_11355).
L-Threonine => L-Threonyl-tRNA(Thr). ATP + L-Threonine + tRNA(Thr) <=> AMP + Diphosphate + L-Threonyl-tRNA(Thr) (R03663, EC 6.1.1.3). Catalysed by threonyl-tRNA synthetase: thrS (R3I40_05770).
L-Tryptophan => L-Tryptophanyl-tRNA(Trp). ATP + L-Tryptophan + tRNA(Trp) <=> AMP + Diphosphate + L-Tryptophanyl-tRNA(Trp) (R03664, EC 6.1.1.2). Catalysed by tryptophanyl-tRNA synthetase: trpS (R3I40_06425).
L-Valine => L-Valyl-tRNA(Val). ATP + L-Valine + tRNA(Val) <=> AMP + Diphosphate + L-Valyl-tRNA(Val) (R03665, EC 6.1.1.9). Catalysed by valyl-tRNA synthetase: valS (R3I40_01300).
L-Aspartate => L-Aspartyl-tRNA(Asp). tRNA(Asp) + L-Aspartate + ATP <=> L-Aspartyl-tRNA(Asp) + Diphosphate + AMP (R05577, EC 6.1.1.12). Catalysed by aspartyl-tRNA synthetase: aspS (R3I40_04160).
L-Glutamate => L-Glutamyl-tRNA(Glu). tRNA(Glu) + L-Glutamate + ATP <=> L-Glutamyl-tRNA(Glu) + Diphosphate + AMP (R05578, EC 6.1.1.17). Catalysed by glutamyl-tRNA synthetase: gltX (R3I40_03510), R3I40_10780.
L-Serine => L-Seryl-tRNA(Sec). ATP + L-Serine + tRNA(Sec) <=> AMP + Diphosphate + L-Seryl-tRNA(Sec) (R08218, EC 6.1.1.11). Catalysed by seryl-tRNA synthetase: serS.
L-Seryl-tRNA(Sec) => L-Selenocysteinyl-tRNA(Sec). L-Seryl-tRNA(Sec) + Selenophosphoric acid <=> L-Selenocysteinyl-tRNA(Sec) + Orthophosphate (R08219, EC 2.9.1.1). Catalysed by L-seryl-tRNA(Ser) seleniumtransferase: selA (R3I40_04120).

Other genes on the map:
R3I40_03180: tRNA-Arg [K14219]
R3I40_07695: tRNA-Trp [K14235]
R3I40_04125: tRNA-Sec [K14238]
